Pathway: Two-component system - Bacillus pacificus
KEGG pathway bpac02020
Organism: Bacillus pacificus (Prokaryotes > Bacteria > Bacilli > Bacillus)
Projected from a reference pathway through KEGG orthologs, so not all of it need apply to this organism.
Only part of this genome's gene assignments is listed here.
Class: Environmental Information Processing > Signal transduction

[Interactions and regulation (reference wiring, genes placed by orthology)]
* Orthophosphate is linked to phoR (relation type not given).
* phoR activates phoP by phosphorylation.
* phoP induces expression of LMD38_05265 [ALP]/LMD38_12105 [ALP].
* Potassium cation activates kdpDN.
* Bacitracin/Ramoplanin A2/Vancomycin is linked to LMD38_19155 [liaS] (relation type not given).
* Oxygen is linked to resE (relation type not given).
* resE activates resD by phosphorylation.
* resD induces expression of ctaA.
* walK activates walR by phosphorylation.
* LMD38_18210 [cheR]/LMD38_21420 [cheR] activates LMD38_23265 [mcp] by methylation.
* kinB/LMD38_13750 [kinB] activates spo0F by phosphorylation.
* LMD38_19680 [kinD] activates spo0F and spo0A by phosphorylation.
* L-Glutamine is linked to LMD38_17625 [glnK] (relation type not given).

[Genes]
* LMD38_03910: NAD-dependent malic enzyme [K00027; EC 1.1.1.38]
* malS (LMD38_17630): oxaloacetate-decarboxylating malate dehydrogenase [K00027; EC 1.1.1.38]
* cydA (LMD38_00765): cytochrome ubiquinol oxidase subunit I [K00425; EC 7.1.1.7]
* cydA (LMD38_02890): cytochrome ubiquinol oxidase subunit I [K00425; EC 7.1.1.7]
* cydA (LMD38_16900): cytochrome ubiquinol oxidase subunit I [K00425; EC 7.1.1.7]
* LMD38_00760: cytochrome d ubiquinol oxidase subunit II [K00426; EC 7.1.1.7]
* cydB (LMD38_02885): cytochrome d ubiquinol oxidase subunit II [K00426; EC 7.1.1.7]
* LMD38_07215: cytochrome C oxidase assembly protein [K00426; EC 7.1.1.7]
* cydB (LMD38_16895): cytochrome d ubiquinol oxidase subunit II [K00426; EC 7.1.1.7]
* LMD38_18210: protein-glutamate O-methyltransferase CheR [K00575; EC 2.1.1.80]
* LMD38_21420: protein-glutamate O-methyltransferase CheR [K00575; EC 2.1.1.80]
* LMD38_06980: acetyl-CoA C-acetyltransferase [K00626; EC 2.3.1.9]
* LMD38_08955: acetyl-CoA C-acyltransferase [K00626; EC 2.3.1.9]
* atoD (LMD38_15280): acetate CoA-transferase subunit alpha [K01034; EC 2.8.3.8, 2.8.3.9]
* LMD38_15275: CoA transferase subunit B [K01035; EC 2.8.3.8, 2.8.3.9]
* LMD38_05265: alkaline phosphatase [K01077; EC 3.1.3.1]
* LMD38_12105: alkaline phosphatase [K01077; EC 3.1.3.1]
* glsA (LMD38_23650): glutaminase A [K01425; EC 3.5.1.2]
* kdpA (LMD38_22240): potassium-transporting ATPase potassium-binding subunit [K01546]
* kdpB (LMD38_22235): potassium-transporting ATPase subunit KdpB [K01547; EC 7.2.2.6]
* kdpC (LMD38_22230): potassium-transporting ATPase KdpC subunit [K01548]
* wecB (LMD38_00900): UDP-N-acetylglucosamine 2-epimerase (non-hydrolyzing) [K01791; EC 5.1.3.14]
* glnA (LMD38_08610): type I glutamate--ammonia ligase [K01915; EC 6.3.1.2]
* ctaA (LMD38_07385): heme A synthase [K02259; EC 1.17.99.9]
* LMD38_27365: CpaF/VirB11 family protein [K02283; EC 7.4.2.8]
* dnaA (LMD38_26270): chromosomal replication initiator protein [K02313]
* spo0F (LMD38_00140): two-component system, response regulator, stage 0 sporulation protein F [K02490]
* LMD38_01290: RNA polymerase factor sigma-54 [K03092]
* dltA (LMD38_19485): D-alanine--poly(phosphoribitol) ligase subunit DltA [K03367; EC 6.1.1.13]
* LMD38_23265: methyl-accepting chemotaxis protein [K03406]
* LMD38_18230: chemotaxis protein CheA [K03407; EC 2.7.13.3]
* LMD38_21415: response regulator [K03407; EC 2.7.13.3]
* dltD (LMD38_12855): D-alanine transfer protein [K03740]
* dltD (LMD38_19500): D-alanine transfer protein [K03740]
* lrgA (LMD38_26630): holin-like protein [K05338]
* lrgB (LMD38_26635): holin-like protein LrgB [K05339]
* LMD38_02610: M15 family metallopeptidase [K07260; EC 3.4.17.14]
* LMD38_04340: M15 family metallopeptidase [K07260; EC 3.4.17.14]
* LMD38_16265: M15 family metallopeptidase [K07260; EC 3.4.17.14]
* LMD38_16990: M15 family metallopeptidase [K07260; EC 3.4.17.14]
* phoR (LMD38_03985): sensory box histidine kinase PhoR [K07636; EC 2.7.13.3]
* kdpDN (LMD38_22225): KdpD-like non-kinase potassium sensor [K07646; EC 2.7.13.3]
* resE (LMD38_18965): sensor histidine kinase ResE [K07651; EC 2.7.13.3]
* walK (LMD38_26410): cell wall metabolism sensor histidine kinase WalK [K07652; EC 2.7.13.3]
* phoP (LMD38_03980): two-component system, OmpR family, alkaline phosphatase synthesis response regulator PhoP [K07658]
* walR (LMD38_26405): two-component system, OmpR family, response regulator VicR [K07668]
* kinB (LMD38_07070): sporulation sensor histidine kinase KinB [K07697; EC 2.7.13.3]
* LMD38_13750: sensor histidine kinase [K07697; EC 2.7.13.3]
* kinB (LMD38_19655): sporulation sensor histidine kinase KinB [K07697; EC 2.7.13.3]
* spo0A (LMD38_06125): two-component system, response regulator, stage 0 sporulation protein A [K07699]
* lytS (LMD38_26620): two-component system sensor histidine kinase LytS [K07704; EC 2.7.13.3]
* LMD38_12080: GHKL domain-containing protein [K07706; EC 2.7.13.3]
* LMD38_17625: sensor histidine kinase [K07717; EC 2.7.13.3]
* resD (LMD38_18970): two-component system, OmpR family, response regulator ResD [K07775]
* LMD38_00050: sensor histidine kinase [K07778; EC 2.7.13.3]
* LMD38_12115: fatty acid desaturase [K10255; EC 1.14.19.23, 1.14.19.45]
* LMD38_19155: sensor histidine kinase [K11617; EC 2.7.13.3]
* liaF (LMD38_19160): lia operon protein LiaF [K11622]
* LMD38_02690: sensor histidine kinase [K11633; EC 2.7.13.3]
* LMD38_14105: sensor histidine kinase [K11633; EC 2.7.13.3]
* LMD38_19680: DUF3149 domain-containing protein [K13532; EC 2.7.13.3]
* dltC (LMD38_19495): D-alanine--poly(phosphoribitol) ligase subunit DltC [K14188; EC 6.1.1.13]
* dltC (LMD38_28465): D-alanine--poly(phosphoribitol) ligase subunit DltC [K14188; EC 6.1.1.13]
* mprF (LMD38_19025): bifunctional lysylphosphatidylglycerol flippase/synthetase MprF [K14205; EC 2.3.2.3]
* LMD38_13725: HAMP domain-containing histidine kinase [K18940; EC 2.7.13.3]
* LMD38_01700: HAMP domain-containing histidine kinase [K20487; EC 2.7.13.3]
* LMD38_23805: low molecular weight phosphotyrosine protein phosphatase [K25307; EC 3.1.3.48]
